# Protein export - Pseudonocardia petroleophila
KEGG pathway ppel03060
Organism: Pseudonocardia petroleophila (Prokaryotes > Bacteria > Actinomycetota > Pseudonocardia)
Projected from a reference pathway through KEGG orthologs, so not all of it need apply to this organism.
Class: Genetic Information Processing > Folding, sorting and degradation

The protein export is the active transport of proteins from the cytoplasm to the exterior of the cell, or to the periplasmic compartment in Gram-negative bacteria. The sec dependent pathway is the general protein export system that transports newly synthesized proteins into or across the cell membrane. The translocation channel is formed from a conserved trimeric membrane protein complex, called the Sec61/SecY complex. The twin-arginine translocation (Tat) pathway is another protein transport system that transports folded proteins in bacteria, archaea, and chloroplasts. Many Tat systems comprise three functionally different membrane proteins, TatA, TatB, and TatC, but TatA and TatE seem to have overlapping functions, with TatA having by far the more important role.

## Genes
secY (H6H00_12250): preprotein translocase subunit SecY [K03076]
secE (H6H00_11970): preprotein translocase subunit SecE [K03073]
secG (H6H00_22855): preprotein translocase subunit SecG [K03075]
secD (H6H00_22405): protein translocase subunit SecD [K03072]
secF (H6H00_22410): protein translocase subunit SecF [K03074]
yajC (H6H00_22400): preprotein translocase subunit YajC [K03210]
yidC (H6H00_08680): membrane protein insertase YidC [K03217]
yidC (H6H00_16805): membrane protein insertase YidC [K03217]
secA (H6H00_13390): preprotein translocase subunit SecA [K03070; EC 7.4.2.8]
ffh (H6H00_31185): signal recognition particle protein [K03106; EC 3.6.5.4]
ftsY (H6H00_31240): signal recognition particle-docking protein FtsY [K03110]
H6H00_27650: ArsA family ATPase [K01551; EC 7.3.2.7, 7.3.-.-]
tatA (H6H00_01850): Sec-independent protein translocase subunit TatA [K03116]
tatB (H6H00_03495): Sec-independent protein translocase subunit TatB [K03117]
tatC (H6H00_23730): twin-arginine translocase subunit TatC [K03118]
H6H00_27395: signal peptidase II [K03101; EC 3.4.23.36]
H6H00_28735: signal peptidase II [K03101; EC 3.4.23.36]
